(R)-pantothenate biosynthesis in Photorhabdus namnaonensis

Class: Cofactor biosynthesis. Proteins placed by automatic annotation (unreviewed entries).

Sub-pathway: (R)-pantoate from 3-methyl-2-oxobutanoate
Step 1 of 2: 3-methyl-2-oxobutanoate hydroxymethyltransferase (EC 2.1.2.11). Genes: panB (Phpb_01283, A0A1B8YKF5)
  (6R)-5,10-methylene-5,6,7,8-tetrahydrofolate + 3-methyl-2-oxobutanoate + H2O = 2-dehydropantoate + (6S)-5,6,7,8-tetrahydrofolate [RHEA:11824]
Step 2 of 2: 2-dehydropantoate 2-reductase (EC 1.1.1.169). Genes: panE (Phpb_00884, A0A1B8YMM9)
  (R)-pantoate + NADP(+) = 2-dehydropantoate + NADPH + H(+) [RHEA:16233]

Sub-pathway: beta-alanine from L-aspartate
Step 1 of 1: aspartate 1-decarboxylase (EC 4.1.1.11). Genes: panD (Phpb_01285, A0A1B8YKI9)
  L-aspartate + H(+) = beta-alanine + CO2 [RHEA:19497]

Sub-pathway: (R)-pantothenate from (R)-pantoate and beta-alanine
Step 1 of 1: pantoate--beta-alanine ligase (AMP-forming) (EC 6.3.2.1). Genes: panC (Phpb_01284, A0A1B8YKK7)
  (R)-pantoate + beta-alanine + ATP = (R)-pantothenate + AMP + diphosphate + H(+) [RHEA:10912]
